Organism: Aquilegia oxysepala
Source: MapMan bin assignment (PLAZA 5.0)

Genes assigned to this bin (1):
- Aqoxy2G04160

MapMan bin: Amino acid metabolism > degradation > branched-chain amino acid > acyl-CoA dehydrogenase oxidation > electron transfer flavoprotein-ubiquinone oxidoreductase (ETF-QO)
Identifier: 4.2.7.8.2
Parent bin: Amino acid metabolism > degradation > branched-chain amino acid > acyl-CoA dehydrogenase oxidation
